Muscle contraction

Organism: Gallus gallus
Source: Reactome R-GGA-397014

Inferred computationally, by protein orthology, from the curated human pathway; names of forms and residue numbers follow that pathway's proteins.

Child pathways:
- Cardiac conduction
- Striated Muscle Contraction
- Smooth Muscle Contraction

Genes (sub-pathways included) (112): ABCC9, ACTN2, AHCYL1, ASPH, ATP1A1, ATP1B1, ATP1B3, ATP2A2, ATP2A3, ATP2B1, ATP2B2, ATP2B4, CACNA1C, CACNA1H, CACNA1I, CACNA2D2, CACNB1, CACNB2, CACNG4, CALD1, CES1L1, DES, DMD, FXYD6, GUCY1A2, GUCY1A3, GUCY1B3, ITGA1, ITGB5, ITPR1, ITPR2, ITPR3, KCND2, KCND3, KCNE1, KCNE2, KCNE3, KCNE4, KCNE5, KCNH2, KCNIP1, KCNIP2, KCNIP3, KCNIP4, KCNJ11, KCNJ12, KCNJ2, KCNJ4, KCNK10, KCNK12, KCNK13, KCNK15, KCNK16, KCNK17, KCNK18, KCNK2, KCNK3, KCNK5, KCNK7, KCNK9, LMOD1, LOC107050638, MME, MYBPC1, MYBPC3, MYH11, MYH15, MYH1C, MYH1F, MYL1, MYL10, MYL11, MYL12A, MYL12B, MYL2, MYL3, MYL4, MYL6, MYL9, NCX1, NEB, NOS1, NPPC, NPR2, PDE5, PLN, PXN, RYR2, RYR3, SLC8A2, SLC8A3, SORBS1, SRI, STIM1, TCAP, TLN1, TMOD1, TMOD2, TMOD3, TMOD4, TNNC1, TNNC2, TNNI1, TNNI2, TNNT2, TNNT3, TPM1, TPM2, TRDN, TRPC1, VCL, VIM